L-histidine biosynthesis in Schaalia turicensis ACS-279-V-Col4

Class: Amino-acid biosynthesis. Proteins placed by automatic annotation (unreviewed entries).

Sub-pathway: L-histidine from 5-phospho-alpha-D-ribose 1-diphosphate
Step 1 of 9: ATP phosphoribosyltransferase (EC 2.4.2.17). Genes: hisG (HMPREF9241_00806, K0YRJ3)
  1-(5-phospho-beta-D-ribosyl)-ATP + diphosphate = 5-phospho-alpha-D-ribose 1-diphosphate + ATP [RHEA:18473]
Step 2 of 9: phosphoribosyl-ATP diphosphatase (EC 3.6.1.31). Genes: hisE (HMPREF9241_00805, K0ZFB5)
  1-(5-phospho-beta-D-ribosyl)-ATP + H2O = 1-(5-phospho-beta-D-ribosyl)-5'-AMP + diphosphate + H(+) [RHEA:22828]
Step 3 of 9: phosphoribosyl-AMP cyclohydrolase (EC 3.5.4.19); phosphoribosyl-ATP diphosphatase (EC 3.6.1.31). Genes: hisI (HMPREF9241_00878, K0YS17)
  1-(5-phospho-beta-D-ribosyl)-5'-AMP + H2O = 1-(5-phospho-beta-D-ribosyl)-5-[(5-phospho-beta-D-ribosylamino)methylideneamino]imidazole-4-carboxamide [RHEA:20049]
  1-(5-phospho-beta-D-ribosyl)-ATP + H2O = 1-(5-phospho-beta-D-ribosyl)-5'-AMP + diphosphate + H(+) [RHEA:22828]
Step 4 of 9: 1-(5-phosphoribosyl)-5-[(5-phosphoribosylamino)methylideneamino]imidazole-4-carboxamide isomerase (EC 5.3.1.16). Genes: hisA (HMPREF9241_01466, K0YPS3)
  1-(5-phospho-beta-D-ribosyl)-5-[(5-phospho-beta-D-ribosylamino)methylideneamino]imidazole-4-carboxamide = 5-[(5-phospho-1-deoxy-D-ribulos-1-ylimino)methylamino]-1-(5-phospho-beta-D-ribosyl)imidazole-4-carboxamide [RHEA:15469]
Step 5 of 9: imidazole glycerol-phosphate synthase (EC 4.3.2.10). Genes: hisF (HMPREF9241_00780, K0ZFA1)
  5-[(5-phospho-1-deoxy-D-ribulos-1-ylimino)methylamino]-1-(5-phospho-beta-D-ribosyl)imidazole-4-carboxamide + L-glutamine = D-erythro-1-(imidazol-4-yl)glycerol 3-phosphate + 5-amino-1-(5-phospho-beta-D-ribosyl)imidazole-4-carboxamide + L-glutamate + H(+) [RHEA:24793]
Step 5 of 9: imidazole glycerol-phosphate synthase (EC 4.3.2.10); glutaminase (EC 3.5.1.2). Genes: hisH (HMPREF9241_01467, K0YNV9)
  5-[(5-phospho-1-deoxy-D-ribulos-1-ylimino)methylamino]-1-(5-phospho-beta-D-ribosyl)imidazole-4-carboxamide + L-glutamine = D-erythro-1-(imidazol-4-yl)glycerol 3-phosphate + 5-amino-1-(5-phospho-beta-D-ribosyl)imidazole-4-carboxamide + L-glutamate + H(+) [RHEA:24793]
  L-glutamine + H2O = L-glutamate + NH4(+) [RHEA:15889]
Step 6 of 9: imidazoleglycerol-phosphate dehydratase (EC 4.2.1.19). Genes: hisB (HMPREF9241_01469, K0Z0C5)
  D-erythro-1-(imidazol-4-yl)glycerol 3-phosphate = 3-(imidazol-4-yl)-2-oxopropyl phosphate + H2O [RHEA:11040]
Step 7 of 9: histidinol-phosphate transaminase (EC 2.6.1.9). Genes: hisC (HMPREF9241_01470, K0ZDE1)
  L-histidinol phosphate + 2-oxoglutarate = 3-(imidazol-4-yl)-2-oxopropyl phosphate + L-glutamate [RHEA:23744]
Step 8 of 9: histidinol-phosphatase (EC 3.1.3.15). Genes: HMPREF9241_01576 (K0YQ55)
  L-histidinol phosphate + H2O = L-histidinol + phosphate [RHEA:14465]
Step 9 of 9: histidinol dehydrogenase (EC 1.1.1.23). Genes: hisD (HMPREF9241_01471, K0YPS7)
  L-histidinol + 2 NAD(+) + H2O = L-histidine + 2 NADH + 3 H(+) [RHEA:20641]
